Phosphatidylinositol phosphate biosynthesis in Actinoplanes italicus

Class: Phospholipid metabolism. Proteins placed by automatic annotation (unreviewed entries).

Member. Genes: CLV67_114189 (A0A2T0K543)
  a CDP-1,2-diacyl-sn-glycerol + 1D-myo-inositol 3-phosphate = a 1,2-diacyl-sn-glycero-3-phospho-(1D-myo-inositol-3-phosphate) + CMP + H(+) [RHEA:60504]
  1,2-di-(9Z-octadecenoyl)-sn-glycero-3-cytidine-5'-diphosphate + 1D-myo-inositol 3-phosphate = 1,2-di-(9Z-octadecenoyl)-sn-glycero-3-phospho-(1D-myo-inositol-3-phosphate) + CMP + H(+) [RHEA:61216]
